Protein translocation > chloroplast > thylakoid membrane SRP insertion system
Lactuca sativa, MapMan bin assignment (PLAZA 5.0)

Identifier: 23.1.7
Parent bin: Protein translocation > chloroplast
Child terms with annotated genes: Protein translocation > chloroplast > thylakoid membrane SRP insertion system > TIC-to-SRP handover factor (LTD) (1); Protein translocation > chloroplast > thylakoid membrane SRP insertion system > stromal sorting factor (STIC2) (2); Protein translocation > chloroplast > thylakoid membrane SRP insertion system > SRP43-SRP54 transit complex (2); Protein translocation > chloroplast > thylakoid membrane SRP insertion system > SRP receptor protein (cpFtsY) (1); Protein translocation > chloroplast > thylakoid membrane SRP insertion system > membrane insertase (ALB3/ALB4) (3)

Protein translocation > chloroplast > thylakoid membrane SRP insertion system > TIC-to-SRP handover factor (LTD) (1):
Lsat_1_v5_gn_5_5181

Protein translocation > chloroplast > thylakoid membrane SRP insertion system > stromal sorting factor (STIC2) (2):
Lsat_1_v5_gn_7_47460, Lsat_1_v5_gn_7_50001

Protein translocation > chloroplast > thylakoid membrane SRP insertion system > SRP43-SRP54 transit complex (2):
Lsat_1_v5_gn_6_28360, Lsat_1_v5_gn_9_20661

Protein translocation > chloroplast > thylakoid membrane SRP insertion system > SRP receptor protein (cpFtsY) (1):
- Lsat_1_v5_gn_3_135801

Protein translocation > chloroplast > thylakoid membrane SRP insertion system > membrane insertase (ALB3/ALB4) (3):
- Lsat_1_v5_gn_5_168921
- Lsat_1_v5_gn_9_114701
- Lsat_1_v5_gn_8_150620
